IMP biosynthesis via de novo pathway in Rhizobium rhizogenes K84

Class: Purine metabolism. Proteins placed by automatic annotation (unreviewed entries).

Sub-pathway: N(1)-(5-phospho-D-ribosyl)glycinamide from 5-phospho-alpha-D-ribose 1-diphosphate
Step 1 of 2: amidophosphoribosyltransferase (EC 2.4.2.14). Genes: purF (Arad_1640, B9JCA7)
  5-phospho-beta-D-ribosylamine + L-glutamate + diphosphate = 5-phospho-alpha-D-ribose 1-diphosphate + L-glutamine + H2O [RHEA:14905]
Step 2 of 2: phosphoribosylamine--glycine ligase (EC 6.3.4.13). Genes: purD (Arad_1161, B9JAJ2)
  5-phospho-beta-D-ribosylamine + glycine + ATP = N(1)-(5-phospho-beta-D-ribosyl)glycinamide + ADP + phosphate + H(+) [RHEA:17453]

Sub-pathway: N(2)-formyl-N(1)-(5-phospho-D-ribosyl)glycinamide from N(1)-(5-phospho-D-ribosyl)glycinamide (10-formyl THF route)
Step 1 of 1: phosphoribosylglycinamide formyltransferase 1 (EC 2.1.2.2). Genes: purN (Arad_3802, B9JA52), purN (Arad_1724, B9JCU9)
  N(1)-(5-phospho-beta-D-ribosyl)glycinamide + (6R)-10-formyltetrahydrofolate = N(2)-formyl-N(1)-(5-phospho-beta-D-ribosyl)glycinamide + (6S)-5,6,7,8-tetrahydrofolate + H(+) [RHEA:15053]

Sub-pathway: 5-amino-1-(5-phospho-D-ribosyl)imidazole from N(2)-formyl-N(1)-(5-phospho-D-ribosyl)glycinamide
Step 1 of 2: phosphoribosylformylglycinamidine synthase (EC 6.3.5.3). Genes: purS (Arad_2574, B9JFP6)
  N(2)-formyl-N(1)-(5-phospho-beta-D-ribosyl)glycinamide + L-glutamine + ATP + H2O = 2-formamido-N(1)-(5-O-phospho-beta-D-ribosyl)acetamidine + L-glutamate + ADP + phosphate + H(+) [RHEA:17129]
Step 1 of 2: phosphoribosylformylglycinamidine synthase (EC 6.3.5.3); glutaminase (EC 3.5.1.2). Genes: purQ (Arad_2577, B9JFP8)
  N(2)-formyl-N(1)-(5-phospho-beta-D-ribosyl)glycinamide + L-glutamine + ATP + H2O = 2-formamido-N(1)-(5-O-phospho-beta-D-ribosyl)acetamidine + L-glutamate + ADP + phosphate + H(+) [RHEA:17129]
  L-glutamine + H2O = L-glutamate + NH4(+) [RHEA:15889]

Sub-pathway: 5-amino-1-(5-phospho-D-ribosyl)imidazole-4-carboxylate from 5-amino-1-(5-phospho-D-ribosyl)imidazole (N5-CAIR route)
Step 1 of 2: 5-(carboxyamino)imidazole ribonucleotide synthase (EC 6.3.4.18). Genes: purK (Arad_3771, B9J9P1)
  5-amino-1-(5-phospho-beta-D-ribosyl)imidazole + hydrogencarbonate + ATP = 5-carboxyamino-1-(5-phospho-D-ribosyl)imidazole + ADP + phosphate + 2 H(+) [RHEA:19317]
Step 2 of 2: 5-(carboxyamino)imidazole ribonucleotide mutase (EC 5.4.99.18). Genes: purE (Arad_3770, B9J9P0)
  5-carboxyamino-1-(5-phospho-D-ribosyl)imidazole + H(+) = 5-amino-1-(5-phospho-D-ribosyl)imidazole-4-carboxylate [RHEA:13193]

Sub-pathway: 5-amino-1-(5-phospho-D-ribosyl)imidazole-4-carboxamide from 5-amino-1-(5-phospho-D-ribosyl)imidazole-4-carboxylate
Step 1 of 2: phosphoribosylaminoimidazolesuccinocarboxamide synthase (EC 6.3.2.6). Genes: purC (Arad_2573, B9JFP5), purC (Arad_0223, B9JGW9)
  5-amino-1-(5-phospho-D-ribosyl)imidazole-4-carboxylate + L-aspartate + ATP = (2S)-2-[5-amino-1-(5-phospho-beta-D-ribosyl)imidazole-4-carboxamido]succinate + ADP + phosphate + 2 H(+) [RHEA:22628]
Step 2 of 2: adenylosuccinate lyase (EC 4.3.2.2). Genes: purB (Arad_2568, B9JFP1)
  (2S)-2-[5-amino-1-(5-phospho-beta-D-ribosyl)imidazole-4-carboxamido]succinate = 5-amino-1-(5-phospho-beta-D-ribosyl)imidazole-4-carboxamide + fumarate [RHEA:23920]
  N(6)-(1,2-dicarboxyethyl)-AMP = fumarate + AMP [RHEA:16853]

Sub-pathway: formate from 10-formyl-5,6,7,8-tetrahydrofolate
Step 1 of 1: formyltetrahydrofolate deformylase (EC 3.5.1.10). Genes: purU (Arad_0389, B9J6Y8), purU (Arad_8369, B9JIB7), purU (Arad_8728, B9JJ41)
  (6R)-10-formyltetrahydrofolate + H2O = (6S)-5,6,7,8-tetrahydrofolate + formate + H(+) [RHEA:19833]
